One subsystem of EMBL GEMs Congregibacter litoralis KT71, a genome-scale metabolic model of Congregibacter litoralis KT71: 3 reactions and 3 genes.
The model file names no subsystems; reactions are grouped by the subsystem or pathway that their identifiers have in BiGG, VMH, KEGG or MetaCyc, so a group may be only a fragment of its pathway.

reaction | equation | compartment | EC | gene rule | PMID
Glycerate kinase | ATP + (R)-Glycerate → 3-Phospho-D-glycerate + ADP + H+ | cytosol | 2.7.1.31 | WP_008292397.1 | -
Glycolate dehydrogenase (NAD) | Glyoxylate + H+ + NADH → Glycolate + NAD+ | cytosol | 1.1.1.79 | WP_008293969.1 or WP_008295076.1 | -
Glycolate dehydrogenase (NADP) | Glyoxylate + H+ + NADPH → Glycolate + NADP+ | cytosol | 1.1.1.79 | WP_008293969.1 or WP_008295076.1 | -

Subsystem: Glyoxylate Metabolism